Pathway: Pentose phosphate pathway - Clostridium pasteurianum DSM 525 = ATCC 6013
KEGG pathway cpae00030
Organism: Clostridium pasteurianum DSM 525 = ATCC 6013 (Prokaryotes > Bacteria > Clostridia > Clostridium)
Projected from a reference pathway through KEGG orthologs, so not all of it need apply to this organism.
Class: Metabolism > Carbohydrate metabolism

[Pentose phosphate pathway, non-oxidative phase, fructose-6P => ribose-5P (module M00007, complete in this genome)]
1) D-Fructose 6-phosphate + D-Glyceraldehyde 3-phosphate <=> D-Erythrose 4-phosphate + D-Xylulose 5-phosphate (R01067, EC 2.2.1.1). Catalysed by transketolase: CPAST_c08240, CPAST_c08250, CPAST_c27870, CPAST_c27880, tkt (CPAST_c35820).
2) D-Erythrose 4-phosphate + D-Fructose 6-phosphate <=> Sedoheptulose 7-phosphate + D-Glyceraldehyde 3-phosphate. Sedoheptulose 7-phosphate + D-Glyceraldehyde 3-phosphate <=> D-Erythrose 4-phosphate + D-Fructose 6-phosphate (R08575, EC 2.2.1.2). Catalysed by transaldolase: tal (CPAST_c08260).
3) Sedoheptulose 7-phosphate + D-Glyceraldehyde 3-phosphate <=> D-Ribose 5-phosphate + D-Xylulose 5-phosphate (R01641, EC 2.2.1.1). Catalysed by transketolase: CPAST_c08240, CPAST_c08250, CPAST_c27870, CPAST_c27880, tkt.
4) D-Xylulose 5-phosphate <=> D-Ribulose 5-phosphate. D-Ribulose 5-phosphate <=> D-Xylulose 5-phosphate (R01529, EC 5.1.3.1). Catalysed by ribulose-phosphate 3-epimerase: rpe (CPAST_c20970).
5) D-Ribulose 5-phosphate <=> D-Ribose 5-phosphate. D-Ribose 5-phosphate <=> D-Ribulose 5-phosphate (R01056, EC 5.3.1.6). Catalysed by ribose 5-phosphate isomerase A: rpiA (CPAST_c28020); ribose 5-phosphate isomerase B: rpiB1 (CPAST_c02710), rpiB2 (CPAST_c32120).

[Pentose phosphate pathway (Pentose phosphate cycle) (module M00004, partly present)]
1) beta-D-Glucose 6-phosphate => D-Glucono-1,5-lactone 6-phosphate. Reaction R02736 or R10907. No gene is listed for this step.
2) D-Glucono-1,5-lactone 6-phosphate => 6-Phospho-D-gluconate. Reaction R02035. No gene is listed for this step.
3) 6-Phospho-D-gluconate => D-Ribulose 5-phosphate. Reaction R01528 or R10221. No gene is listed for this step.
4) D-Ribulose 5-phosphate <=> D-Xylulose 5-phosphate. Reaction R01529 (rpe), as in step 4 of module M00007.
5) From the product of step 3: D-Ribulose 5-phosphate <=> D-Ribose 5-phosphate. Reaction R01056 (rpiA, rpiB1, rpiB2), as in step 5 of module M00007.
6) D-Ribose 5-phosphate + D-Xylulose 5-phosphate <=> Sedoheptulose 7-phosphate + D-Glyceraldehyde 3-phosphate. Reaction R01641 (CPAST_c08240, CPAST_c08250, CPAST_c27870, CPAST_c27880, tkt), as in step 3 of module M00007.
7) Sedoheptulose 7-phosphate + D-Glyceraldehyde 3-phosphate <=> D-Erythrose 4-phosphate + D-Fructose 6-phosphate. Reaction R08575 (tal), as in step 2 of module M00007.
8) D-Erythrose 4-phosphate + D-Xylulose 5-phosphate <=> D-Fructose 6-phosphate + D-Glyceraldehyde 3-phosphate. Reaction R01067 (CPAST_c08240, CPAST_c08250, CPAST_c27870, CPAST_c27880, tkt), as in step 1 of module M00007.
9) D-Fructose 6-phosphate <=> alpha-D-Glucose 6-phosphate. alpha-D-Glucose 6-phosphate <=> D-Fructose 6-phosphate (R13199, EC 5.3.1.9). Catalysed by glucose-6-phosphate isomerase: pgi1 (CPAST_c28800), pgi2 (CPAST_c36040).
10) alpha-D-Glucose 6-phosphate <=> beta-D-Glucose 6-phosphate (R02739, EC 5.3.1.9). Catalysed by glucose-6-phosphate isomerase: pgi1, pgi2.

[Formaldehyde assimilation, ribulose monophosphate pathway (module M00345, partly present)]
1) D-Ribulose 5-phosphate + Formaldehyde <=> D-arabino-Hex-3-ulose 6-phosphate. Reaction R05338. No gene is listed for this step.
2) D-arabino-Hex-3-ulose 6-phosphate <=> D-Fructose 6-phosphate. Reaction R05339. No gene is listed for this step.
3) D-Fructose 6-phosphate => D-Fructose 1,6-bisphosphate. ATP + D-Fructose 6-phosphate <=> ADP + D-Fructose 1,6-bisphosphate (R00756, EC 2.7.1.11). Catalysed by 6-phosphofructokinase 1: pfkA1 (CPAST_c27660).
4) D-Fructose 1,6-bisphosphate <=> D-Glyceraldehyde 3-phosphate. D-Fructose 1,6-bisphosphate <=> Glycerone phosphate + D-Glyceraldehyde 3-phosphate (R01068, EC 4.1.2.13). Catalysed by fructose-bisphosphate aldolase, class II: iolJ (CPAST_c10910), fba (CPAST_c13070).

[Further reactions]
  2-Dehydro-3-deoxy-6-phospho-D-gluconate <=> D-Glyceraldehyde 3-phosphate + Pyruvate (R05605, EC 4.1.2.14). Catalysed by 2-dehydro-3-deoxyphosphogluconate aldolase / (4S)-4-hydroxy-2-oxoglutarate aldolase: CPAST_c05950, kdgA (CPAST_c40140).
  D-Ribose 5-phosphate <=> 5-Phospho-alpha-D-ribose 1-diphosphate. ATP + D-Ribose 5-phosphate <=> AMP + 5-Phospho-alpha-D-ribose 1-diphosphate (R01049, EC 2.7.6.1). Catalysed by ribose-phosphate pyrophosphokinase: prs1 (CPAST_c11710), prs2 (CPAST_c37510).
  2-Dehydro-3-deoxy-D-gluconate => 2-Dehydro-3-deoxy-6-phospho-D-gluconate. ATP + 2-Dehydro-3-deoxy-D-gluconate <=> ADP + 2-Dehydro-3-deoxy-6-phospho-D-gluconate (R01541, EC 2.7.1.45). Catalysed by 2-dehydro-3-deoxygluconokinase: CPAST_c40130.
  D-Glyceraldehyde 3-phosphate => 3-Phospho-D-glycerate. D-Glyceraldehyde 3-phosphate + NADP+ + H2O <=> 3-Phospho-D-glycerate + NADPH + H+ (R01058, EC 1.2.1.9). Catalysed by glyceraldehyde-3-phosphate dehydrogenase (NADP+): gapN (CPAST_c14110).
  D-Fructose 1,6-bisphosphate => D-Fructose 6-phosphate. D-Fructose 1,6-bisphosphate + H2O <=> D-Fructose 6-phosphate + Orthophosphate (R00762, EC 3.1.3.11). Catalysed by fructose-1,6-bisphosphatase II: glpX (CPAST_c26210); fructose-1,6-bisphosphatase III: fbp (CPAST_c14760).
  alpha-D-Glucose 6-phosphate <=> beta-D-Fructose 6-phosphate (R02740, EC 5.3.1.9). Catalysed by glucose-6-phosphate isomerase: pgi1, pgi2.
  D-Gluconic acid <=> 2-Keto-D-gluconic acid. D-Gluconic acid + NADP+ <=> 2-Keto-D-gluconic acid + NADPH + H+ (R01739, EC 1.1.1.215). Catalysed by glyoxylate/hydroxypyruvate/2-ketogluconate reductase: CPAST_c38400.
  alpha-D-Ribose 1-phosphate <=> D-Ribose 5-phosphate (R01057, EC 5.4.2.2, 5.4.2.7). Catalysed by phosphoglucomutase: pgcA1 (CPAST_c16930); phosphopentomutase: deoB (CPAST_c19270).
  2-Deoxy-D-ribose 1-phosphate <=> 2-Deoxy-D-ribose 5-phosphate (R02749, EC 5.4.2.7). Catalysed by phosphopentomutase: deoB.

[Modules complete in this genome]
  PRPP biosynthesis, ribose-5P => PRPP (M00005)
  Pentose phosphate pathway, non-oxidative phase, fructose-6P => ribose-5P (M00007)
